Pathway: Pentose phosphate pathway - Thermococcus profundus
KEGG pathway tprf00030
Organism: Thermococcus profundus (Prokaryotes > Archaea > Methanobacteriota > Thermococcus)
Genes are placed on KEGG's reference pathway by orthology. The organism may not use every step.
Class: Metabolism > Carbohydrate metabolism

The pentose phosphate pathway is a process of glucose turnover that produces NADPH as reducing equivalents and pentoses as essential parts of nucleotides. There are two different phases in the pathway. One is irreversible oxidative phase in which glucose-6P is converted to ribulose-5P by oxidative decarboxylation, and NADPH is generated. The other is reversible non-oxidative phase in which phosphorylated sugars are interconverted to generate xylulose-5P, ribulose-5P, and ribose-5P. Phosphoribosyl pyrophosphate (PRPP) formed from ribose-5P is an activated compound used in the biosynthesis of histidine and purine/pyrimidine nucleotides. This pathway map also shows the Entner-Doudoroff pathway where 6-P-gluconate is dehydrated and then cleaved into pyruvate and glyceraldehyde-3P.

Pentose phosphate pathway, archaea, fructose-6P => ribose-5P (module M00580, complete in this genome)
1. D-Fructose 6-phosphate <=> D-arabino-Hex-3-ulose 6-phosphate. D-arabino-Hex-3-ulose 6-phosphate <=> D-Fructose 6-phosphate (R05339, EC 5.3.1.27). Catalysed by 3-hexulose-6-phosphate synthase / 6-phospho-3-hexuloisomerase: A3L09_00545.
2. D-arabino-Hex-3-ulose 6-phosphate <=> D-Ribulose 5-phosphate. D-Ribulose 5-phosphate + Formaldehyde <=> D-arabino-Hex-3-ulose 6-phosphate (R05338, EC 4.1.2.43). Catalysed by 3-hexulose-6-phosphate synthase / 6-phospho-3-hexuloisomerase: A3L09_00545.
3. D-Ribulose 5-phosphate <=> D-Ribose 5-phosphate. D-Ribose 5-phosphate <=> D-Ribulose 5-phosphate (R01056, EC 5.3.1.6). Catalysed by ribose 5-phosphate isomerase A: A3L09_00160.

Further reactions
* D-Fructose 6-phosphate <=> alpha-D-Glucose 6-phosphate. alpha-D-Glucose 6-phosphate <=> D-Fructose 6-phosphate (R13199, EC 5.3.1.9). Catalysed by glucose-6-phosphate isomerase, archaeal: A3L09_08110.
* alpha-D-Glucose 6-phosphate <=> beta-D-Glucose 6-phosphate (R02739, EC 5.3.1.9). Catalysed by glucose-6-phosphate isomerase, archaeal: A3L09_08110.
* D-Fructose 1,6-bisphosphate <=> D-Glyceraldehyde 3-phosphate. D-Fructose 1,6-bisphosphate <=> Glycerone phosphate + D-Glyceraldehyde 3-phosphate (R01068, EC 4.1.2.13). Catalysed by fructose 1,6-bisphosphate aldolase/phosphatase: A3L09_00290; fructose-bisphosphate aldolase, class I: A3L09_05840.
* D-Ribose 5-phosphate <=> 5-Phospho-alpha-D-ribose 1-diphosphate. ATP + D-Ribose 5-phosphate <=> AMP + 5-Phospho-alpha-D-ribose 1-diphosphate (R01049, EC 2.7.6.1). Catalysed by ribose-phosphate pyrophosphokinase: A3L09_02210.
* D-Glyceraldehyde => D-Glycerate. D-Glyceraldehyde + H2O + Oxidized ferredoxin <=> D-Glycerate + H+ + Reduced ferredoxin (R08571, EC 1.2.7.5). Catalysed by aldehyde:ferredoxin oxidoreductase: A3L09_03305, A3L09_03550, A3L09_03020, A3L09_08420, A3L09_04250.
* D-Fructose 1,6-bisphosphate => D-Fructose 6-phosphate. D-Fructose 1,6-bisphosphate + H2O <=> D-Fructose 6-phosphate + Orthophosphate (R00762, EC 3.1.3.11). Catalysed by fructose 1,6-bisphosphate aldolase/phosphatase: A3L09_00290.
* D-Fructose 6-phosphate => D-Fructose 1,6-bisphosphate. ADP + D-Fructose 6-phosphate <=> AMP + D-Fructose 1,6-bisphosphate (R05805, EC 2.7.1.146). Catalysed by ADP-dependent phosphofructokinase/glucokinase: A3L09_08760, A3L09_05575.
* alpha-D-Glucose 6-phosphate <=> beta-D-Fructose 6-phosphate (R02740, EC 5.3.1.9). Catalysed by glucose-6-phosphate isomerase, archaeal: A3L09_08110.
* D-Glycerate => 2-Phospho-D-glycerate. D-Glycerate + ATP <=> 2-Phospho-D-glycerate + ADP (R08572, EC 2.7.1.165). Catalysed by glycerate 2-kinase: A3L09_08625.
* alpha-D-Ribose 1-phosphate <=> D-Ribose 5-phosphate (R01057, EC 5.4.2.2, 5.4.2.7). Catalysed by phosphomannomutase / phosphoglucomutase: A3L09_08750; phosphopentomutase: A3L09_09110.
* 2-Deoxy-D-ribose 1-phosphate <=> 2-Deoxy-D-ribose 5-phosphate (R02749, EC 5.4.2.7). Catalysed by phosphopentomutase: A3L09_09110.
* 2-Deoxy-D-ribose 5-phosphate <=> D-Glyceraldehyde 3-phosphate. 2-Deoxy-D-ribose 5-phosphate <=> D-Glyceraldehyde 3-phosphate + Acetaldehyde (R01066, EC 4.1.2.4). Catalysed by deoxyribose-phosphate aldolase: A3L09_01015.
* D-Ribose 1,5-bisphosphate <=> D-Ribulose 1,5-bisphosphate (R10555, EC 5.3.1.29). Catalysed by ribose 1,5-bisphosphate isomerase: A3L09_05105.
* alpha-D-Ribose 1-phosphate => D-Ribose 1,5-bisphosphate. ADP + alpha-D-Ribose 1-phosphate <=> AMP + D-Ribose 1,5-bisphosphate (R11535, EC 2.7.1.212). Catalysed by alpha-D-ribose-1-phosphate 5-kinase (ADP): A3L09_00800.

Modules complete in this genome
* PRPP biosynthesis, ribose-5P => PRPP (M00005)
* Pentose phosphate pathway, archaea, fructose-6P => ribose-5P (M00580)
* Pentose bisphosphate pathway (nucleoside degradation), archaea, nucleoside/NMP => 3-PGA/glycerone phosphate (M00968)
